Selenocysteinyl-tRNA(Sec) biosynthesis in Kytococcus schroeteri

Class: Aminoacyl-tRNA biosynthesis. Proteins placed by automatic annotation (unreviewed entries).

Sub-pathway: L-seryl-tRNA(Sec) from L-serine and tRNA(Sec)
Step 1 of 1: serine--tRNA ligase (EC 6.1.1.11). Genes: serS (CYJ76_09595, A0A2I1P8W9)
  tRNA(Sec) + L-serine + ATP = L-seryl-tRNA(Sec) + AMP + diphosphate + H(+) [RHEA:42580]
  tRNA(Ser) + L-serine + ATP = L-seryl-tRNA(Ser) + AMP + diphosphate + H(+) [RHEA:12292]

Sub-pathway: selenocysteinyl-tRNA(Sec) from L-seryl-tRNA(Sec) (bacterial route)
Step 1 of 1: L-seryl-tRNA(Sec) selenium transferase (EC 2.9.1.1). Genes: selA (CYJ76_10890, A0A2I1P878)
  L-seryl-tRNA(Sec) + selenophosphate + H(+) = L-selenocysteinyl-tRNA(Sec) + phosphate [RHEA:22728]
